Organism: Advenella kashmirensis W13003. Proteins placed by automatic annotation (unreviewed entries).

Sub-pathway: L-ornithine and urea from L-arginine
Step 1 of 1: arginase (EC 3.5.3.1). Genes: W822_06000 (V8QW81)
  L-arginine + H2O = urea + L-ornithine [RHEA:20569]

Pathway: urea cycle (nitrogen metabolism) in Advenella kashmirensis W13003.
